Pathway: Caprolactam degradation - Nitrosococcus halophilus
KEGG pathway nhl00930
Organism: Nitrosococcus halophilus (Prokaryotes > Bacteria > other Gammaproteobacteria > Nitrosococcus)
Projected from a reference pathway through KEGG orthologs, so not all of it need apply to this organism.
Class: Metabolism > Xenobiotics biodegradation and metabolism

[Reactions]
* 5-Carboxy-2-pentenoyl-CoA => (3S)-3-Hydroxyadipyl-CoA. 5-Carboxy-2-pentenoyl-CoA + H2O <=> (3S)-3-Hydroxyadipyl-CoA (R06942, EC 4.2.1.17). Catalysed by 3-hydroxyacyl-CoA dehydrogenase / enoyl-CoA hydratase / 3-hydroxybutyryl-CoA epimerase: Nhal_2077, Nhal_2479.
* (3S)-3-Hydroxyadipyl-CoA => 3-Oxoadipyl-CoA. (3S)-3-Hydroxyadipyl-CoA + NAD+ <=> 3-Oxoadipyl-CoA + NADH + H+ (R06941, EC 1.1.1.35). Catalysed by 3-hydroxyacyl-CoA dehydrogenase / enoyl-CoA hydratase / 3-hydroxybutyryl-CoA epimerase: Nhal_2077, Nhal_2479.
